MapMan bin: Protein translocation > chloroplast > inner envelope TIC translocation system > redox regulon complex > component Tic55
Species: Aegilops tauschii
Database: MapMan bin assignment (PLAZA 5.0)
Identifier: 23.1.3.5.2
Parent bin: Protein translocation > chloroplast > inner envelope TIC translocation system > redox regulon complex

Genes assigned to this bin (1):
- AET6Gv20873000
